Cationic antimicrobial peptide (CAMP) resistance - Shigella sonnei Ss046
KEGG pathway ssn01503
Organism: Shigella sonnei Ss046 (Prokaryotes > Bacteria > Enterobacteria > Shigella)
Genes are placed on KEGG's reference pathway by orthology. The organism may not use every step.
Class: Human Diseases > Drug resistance: antimicrobial

## Interactions and regulation (reference wiring, genes placed by orthology)
* Key: -> activation, -| inhibition, => induced expression, =| repressed expression, --- binding, -+- dissociation, ..> indirect effect, -/- lost interaction, ... state change.
* C18G peptide -> phoQ
* phoQ -> phoP
* phoP => crcA; SSON_2314 [arnB]; SSON_2315 [arnC]; SSON_2316 [arnA]; SSON_2317 [arnD]; SSON_2318 [arnT]; SSON_2319 [arnF]; pmrD
* pmrD -> basR
* basR => SSON_2314 [arnB]; SSON_2315 [arnC]; SSON_2316 [arnA]; SSON_2317 [arnD]; SSON_2318 [arnT]; SSON_2319 [arnF]; yjdB
* basS -> basR
* sapA --- sapB
* sapD --- sapB
* sapF --- sapC
* cutF -> cpxA
* cpxA -> cpxR
* cpxR => amiB/amiA/SSON_2974 [amiABC]; ycfS; htrA; dsbA; ppiA; marA
* marA => acrA; acrB; tolC
* acrA --- acrB
* the complex of acrA + acrB --- tolC
* lpxA -> KDO2-lipid A

## Genes
* phoQ (SSON_1147): sensor protein PhoQ [K07637; EC 2.7.13.3]
* phoP (SSON_1148): transcriptional regulatory protein [K07660]
* yhjW (SSON_3844): conserved hypothetical protein [K12975; EC 2.7.8.42]
* crcA (SSON_0576): conserved hypothetical protein [K12973; EC 2.3.1.251]
* SSON_2314: putative enzyme [K07806; EC 2.6.1.87]
* SSON_2315: putative sugar transferase [K10012; EC 2.4.2.53]
* SSON_2316: putative transformylase [K10011; EC 2.1.2.13, 1.1.1.305]
* SSON_2317: conserved hypothetical protein [K13014; EC 3.5.1.-]
* SSON_2318: conserved hypothetical protein [K07264; EC 2.4.2.43]
* SSON_2319: putative transport/receptor protein [K12963]
* pmrD (SSON_2320): polymyxin resistance protein B [K19238]
* basS (SSON_4287): sensor protein for BasR [K07643; EC 2.7.13.3]
* basR (SSON_4288): transcriptional regulatory protein [K07771]
* yjdB (SSON_4289): conserved hypothetical protein [K03760; EC 2.7.8.43]
* sapA (SSON_1846): peptide transport periplasmic protein-like protein [K19226]
* sapB (SSON_1847): peptide transport permease protein-like protein [K19227]
* sapC (SSON_1848): peptide transport permease protein-like protein [K19228]
* sapD (SSON_1849): putative ATP-binding protein of peptide transport system [K19229]
* sapF (SSON_1850): putative ATP-binding protein of peptide transport system [K19230]
* cutF (SSON_0206): copper homeostasis protein [K06079]
* cpxA (SSON_4081): probable sensor protein acting on arcA [K07640; EC 2.7.13.3]
* cpxR (SSON_4082): transcriptional regulator in 2-component system [K07662]
* SSON_2974: putative amidase [K01448; EC 3.5.1.28]
* amiB (SSON_4354): N-acetylmuramoyl-l-alanine amidase II [K01448; EC 3.5.1.28]
* amiA (SSON_2524): N-acetylmuramoyl-l-alanine amidase I [K01448; EC 3.5.1.28]
* ycfS (SSON_1133): conserved hypothetical protein [K19236]
* htrA (SSON_0174): periplasmic serine protease Do [K04771; EC 3.4.21.107]
* dsbA (SSON_4032): protein disulfide isomerase I [K03673; EC 1.8.4.15]
* ppiA (SSON_3494): peptidyl-prolyl cis-trans isomerase A [K03767; EC 5.2.1.8]
* marA (SSON_1597): transcriptional activator of defense systems [K13632]
* acrA (SSON_0450): acridine efflux pump [K03585]
* acrB (SSON_0449): acridine efflux pump [K18138]
* tolC (SSON_3173): TolC [K12340]
* lpxA (SSON_0193): UDP-N-acetylglucosamine acetyltransferase; lipid A biosynthesis [K00677; EC 2.3.1.129]
